MapMan bin: RNA processing > RNA modification > tRNA methylation > TRM9-TRM112 tRNA uridine-methyltransferase complex > component TRM9
Species: Calamus simplicifolius
Database: MapMan bin assignment (PLAZA 5.0)
Identifier: 16.5.7.4.1
Parent bin: RNA processing > RNA modification > tRNA methylation > TRM9-TRM112 tRNA uridine-methyltransferase complex

Genes assigned to this bin (1):
- CALSI_Maker00047960
